lipid-dependent phytate biosynthesis I (via Ins(1,4,5)P3)

Organism: Musa acuminata
Source: BananaCyc enzyme list, placed on PMN pathways by enzyme name (computationally predicted pathway/genome database)

Identifier: PWY-4541
Synonyms: lipid-dependent phytic acid biosynthesis I (via Ins(1,4,5)P3); lipid-dependent InsP6 biosynthesis I (via Ins(1,4,5)P3)
Pathway class: Cyclitol Degradation; Cyclitols Biosynthesis
Linked pathways: D-myo-inositol 1,3,4,5,6-pentakisphosphate -> lipid-dependent phytate biosynthesis II (via Ins(1,3,4)P3); D-myo-inositol (1,4,5)-trisphosphate -> phospholipases

Summary (from the reference record of this pathway):
General Information: Phytate (phytic acid) is the most abundant myo-inositol phosphate (hexakisphosphate) in plant cells. Phytate serves as a storage form of myo-inositol, phosphate and mineral nutrients for utilization during seed germination and seedling growth. It is deposited within single-membrane storage organelles referred to as protein bodies and is usually present as mixed complexes with minerals (K+, Mg2+, Ca2+, Fe2+, Zn2+) known as phytin [PMID 11590064, 8744268]. Up to 80% of the total seed phosphorus is stored in phytin [PMID 15700415]. Although phytate is found in large quantities in seeds, it is also present in other plant tissues and organs such as pollen, roots, tuber and turions (for review see [PMID 14568069]). The potential of phytate to form very stable complexes with mineral and proteins confers upon this molecule its notorious antinutritional properties. Humans and monogastric animals lack the hydrolytic phytases in their digestive tract. Therefore, the high concentrations of phytate in food grains and its ability to chelate mineral cations compromise mineral absorption. Undigested phytate in animal waste also contributes to eutrophication and environmental phosphorus pollution [PMID 11590064, 11906835]. Currently, little is known of the biosynthesis of phytate. There appears to be several routes of synthesis: a lipid-dependent route which uses Ins(1,4,5)P3 produced from phosphatidylinositol 4,5-biphosphate hydrolysis by phospholipase C (see phospholipases), and a lipid-independent route relying on the phosphorylation of myo-inositol or Ins(3)P. This Pathway in Plants: In this pathway, phytate is obtained from the successive phosphorylation of Ins(1,4,5)P3. This latter compound is released from PtdIns(4,5)P2 (phosphatidylinositol 4,5-biphosphate) by the action of a specific phospholipase C. The following phosphorylation steps are catalyzed by two enzymes: an Ins(1,4,5)P3 3-/5-/6-kinase, which in Arabidopsis thaliana is encoded by two genes, AtIPK2α andAtIPK2β; and an inositol polyphosphate 2-kinase, encoded by the Arabidopsis AtIPK1 gene. All of these proteins can catalyze the conversion of several inositol phosphates.

Reactions in order:
1. D-myo-inositol (1,4,5)-trisphosphate + ATP => H+ + D-myo-inositol (1,4,5,6)-tetrakisphosphate + ADP (EC 2.7.1.151; 2.7.1.151-RXN)
   enzyme: myo-inositol-1,4,5-trisphosphate 6-kinase, encoded by MA11_G09270
2. D-myo-inositol (1,4,5,6)-tetrakisphosphate + ATP => H+ + D-myo-inositol 1,3,4,5,6-pentakisphosphate + ADP (EC 2.7.1.151; RXN-7162)
   enzyme: myo-inositol (1,4,5,6)-tetrakisphosphate 3-phosphatase, encoded by MA11_G09270
3. ATP + D-myo-inositol 1,3,4,5,6-pentakisphosphate => ADP + phytate + H+ (EC 2.7.1.158; RXN-7163)
   enzyme: inositol-1,3,4,5,6-pentakisphosphate 2-kinase, encoded by MA02_G21420, MA02_G24880
4. D-myo-inositol (1,4,5,6)-tetrakisphosphate + ATP => H+ + D-myo-inositol (1,2,4,5,6)-pentakisphosphate + ADP (EC 2.7.1; RXN-7182)
   no enzyme is linked to this step in the database
   follows step 1

Genes (3): MA11_G09270, MA02_G21420, MA02_G24880
